Organism: Terrimesophilobacter mesophilus. Proteins placed by automatic annotation (unreviewed entries).

Sub-pathway: L-threonine from L-aspartate
Step 1 of 5: aspartate kinase (EC 2.7.2.4). Genes: E3N84_09445 (A0A4R8VC37)
  L-aspartate + ATP = 4-phospho-L-aspartate + ADP [RHEA:23776]
Step 2 of 5: aspartate-semialdehyde dehydrogenase (EC 1.2.1.11). Genes: asd (E3N84_09450, A0A4R8VCP1)
  L-aspartate 4-semialdehyde + phosphate + NADP(+) = 4-phospho-L-aspartate + NADPH + H(+) [RHEA:24284]
Step 3 of 5: homoserine dehydrogenase (EC 1.1.1.3). Genes: E3N84_11640 (A0A4R8VBJ5)
  L-homoserine + NAD(+) = L-aspartate 4-semialdehyde + NADH + H(+) [RHEA:15757]
  L-homoserine + NADP(+) = L-aspartate 4-semialdehyde + NADPH + H(+) [RHEA:15761]
Step 4 of 5: homoserine kinase (EC 2.7.1.39). Genes: thrB (E3N84_11650, A0A4R8VDR7)
  L-homoserine + ATP = O-phospho-L-homoserine + ADP + H(+) [RHEA:13985]
Step 5 of 5: threonine synthase (EC 4.2.3.1). Genes: E3N84_11645 (A0A4R8VD22)
  O-phospho-L-homoserine + H2O = L-threonine + phosphate [RHEA:10840]

Pathway: L-threonine biosynthesis (amino-acid biosynthesis) in Terrimesophilobacter mesophilus.
